A KEGG organism pathway
Organism: Polistes canadensis (Eukaryotes > Animals > Insects > Hymenoptera)
Genes are placed on KEGG's reference pathway by orthology. The organism may not use every step.

## Reaction sequence 1
(1) L-Tyrosine <=> 3-(4-Hydroxyphenyl)pyruvate. L-Tyrosine + 2-Oxoglutarate <=> 3-(4-Hydroxyphenyl)pyruvate + L-Glutamate (R00734, EC 2.6.1.1, 2.6.1.5). Catalysed by tyrosine aminotransferase: Tat (106791476); aspartate aminotransferase, cytoplasmic: Got1 (106788930); aspartate aminotransferase, mitochondrial: Got2 (106784732).
(2) 3-(4-Hydroxyphenyl)pyruvate => Homogentisate. 3-(4-Hydroxyphenyl)pyruvate + Oxygen <=> Homogentisate + CO2 (R02521, EC 1.13.11.27). Catalysed by 4-hydroxyphenylpyruvate dioxygenase: Hpd (106786382).
(3) Homogentisate => 4-Maleylacetoacetate. Homogentisate + Oxygen <=> 4-Maleylacetoacetate (R02519, EC 1.13.11.5). Catalysed by homogentisate 1,2-dioxygenase: hgo (106791206).
(4) 4-Maleylacetoacetate <=> 4-Fumarylacetoacetate (R03181, EC 5.2.1.2). Catalysed by maleylacetoacetate isomerase: 106790940.
(5) 4-Fumarylacetoacetate => Acetoacetate + Fumarate. Acetoacetate + Fumarate <=> 4-Fumarylacetoacetate + H2O (R01364, EC 3.7.1.2). Catalysed by fumarylacetoacetase: Faa (106788330).

## Reaction sequence 2 (genes listed for only part of it)
(1) L-Tyrosine => 3,4-Dihydroxy-L-phenylalanine. Tetrahydrobiopterin + L-Tyrosine + Oxygen <=> 3,4-Dihydroxy-L-phenylalanine + Dihydrobiopterin + H2O (R01815, EC 1.14.16.2). Catalysed by tyrosine 3-monooxygenase: ple (106786223).
(2) 3,4-Dihydroxy-L-phenylalanine => Dopamine. Reaction R02080. No gene is listed for this step.
(3) Dopamine => L-Noradrenaline. Dopamine + 2 Ascorbate + Oxygen <=> L-Noradrenaline + 2 Monodehydroascorbate + H2O (R02535, EC 1.14.17.1). Catalysed by dopamine beta-monooxygenase: Tbh (106792493).
(4) L-Noradrenaline => L-Adrenaline. Reaction R02533. No gene is listed for this step.

## Further reactions
  3,4-Dihydroxyphenylacetaldehyde => 3,4-Dihydroxyphenylacetate. 3,4-Dihydroxyphenylacetaldehyde + NAD+ + H2O <=> 3,4-Dihydroxyphenylacetate + NADH + H+ (R03300, EC 1.2.1.5). Catalysed by aldehyde dehydrogenase (NAD(P)+): Aldh-III (106787203).
  3,4-Dihydroxyphenylacetaldehyde => 3,4-Dihydroxyphenylacetate. 3,4-Dihydroxyphenylacetaldehyde + NADP+ + H2O <=> 3,4-Dihydroxyphenylacetate + NADPH + H+ (R03302, EC 1.2.1.5). Catalysed by aldehyde dehydrogenase (NAD(P)+): Aldh-III.
  4-Hydroxyphenylacetaldehyde <=> 4-Hydroxyphenylacetate. 4-Hydroxyphenylacetaldehyde + NAD+ + H2O <=> 4-Hydroxyphenylacetate + NADH + H+ (R02695, EC 1.2.1.5). Catalysed by aldehyde dehydrogenase (NAD(P)+): Aldh-III.
  4-Hydroxyphenylacetaldehyde <=> 4-Hydroxyphenylacetate. 4-Hydroxyphenylacetaldehyde + NADP+ + H2O <=> 4-Hydroxyphenylacetate + NADPH + H+ (R02697, EC 1.2.1.5). Catalysed by aldehyde dehydrogenase (NAD(P)+): Aldh-III.
  3-Methoxy-4-hydroxyphenylacetaldehyde => Homovanillate. 3-Methoxy-4-hydroxyphenylacetaldehyde + NAD+ + H2O <=> Homovanillate + NADH + H+ (R04888, EC 1.2.1.5). Catalysed by aldehyde dehydrogenase (NAD(P)+): Aldh-III.
  3-Methoxy-4-hydroxyphenylacetaldehyde => Homovanillate. 3-Methoxy-4-hydroxyphenylacetaldehyde + NADP+ + H2O <=> Homovanillate + NADPH + H+ (R04889, EC 1.2.1.5). Catalysed by aldehyde dehydrogenase (NAD(P)+): Aldh-III.
  3,4-Dihydroxymandelaldehyde <=> 3,4-Dihydroxymandelate. 3,4-Dihydroxymandelaldehyde + NAD+ + H2O <=> 3,4-Dihydroxymandelate + NADH + H+ (R04882, EC 1.2.1.5). Catalysed by aldehyde dehydrogenase (NAD(P)+): Aldh-III.
  3,4-Dihydroxymandelaldehyde <=> 3,4-Dihydroxymandelate. 3,4-Dihydroxymandelaldehyde + NADP+ + H2O <=> 3,4-Dihydroxymandelate + NADPH + H+ (R04883, EC 1.2.1.5). Catalysed by aldehyde dehydrogenase (NAD(P)+): Aldh-III.
  3-Methoxy-4-hydroxyphenylglycolaldehyde => 3-Methoxy-4-hydroxymandelate. 3-Methoxy-4-hydroxyphenylglycolaldehyde + NAD+ + H2O <=> 3-Methoxy-4-hydroxymandelate + NADH + H+ (R04891, EC 1.2.1.5). Catalysed by aldehyde dehydrogenase (NAD(P)+): Aldh-III.
  3-Methoxy-4-hydroxyphenylglycolaldehyde => 3-Methoxy-4-hydroxymandelate. 3-Methoxy-4-hydroxyphenylglycolaldehyde + NADP+ + H2O <=> 3-Methoxy-4-hydroxymandelate + NADPH + H+ (R04892, EC 1.2.1.5). Catalysed by aldehyde dehydrogenase (NAD(P)+): Aldh-III.
  3,4-Dihydroxyphenylethyleneglycol <=> 3,4-Dihydroxymandelaldehyde. 3,4-Dihydroxyphenylethyleneglycol + NAD+ <=> 3,4-Dihydroxymandelaldehyde + NADH + H+ (R04880, EC 1.1.1.1). Catalysed by S-(hydroxymethyl)glutathione dehydrogenase / alcohol dehydrogenase: Fdh (106787570).

## Other genes on the map
  106787311: aromatic-L-amino-acid decarboxylase-like [K22329; EC 4.1.1.25]
  106787312: tyrosine decarboxylase-like [K22329; EC 4.1.1.25]

Name of this pathway: Tyrosine metabolism - Polistes canadensis
KEGG pathway pcf00350
Class: Metabolism > Amino acid metabolism

## Modules complete in this genome
  Tyrosine degradation, tyrosine => homogentisate (M00044)
